A KEGG organism pathway
Organism: Pongo pygmaeus (Bornean orangutan) (Eukaryotes > Animals > Mammals > Primates)
The steps and any description are KEGG's general ones. This genome's genes are matched to them by orthology.

Interactions and regulation (reference wiring, genes placed by orthology):
- Key: -> activation, -| inhibition, => induced expression, =| repressed expression, --- binding, -+- dissociation, ..> indirect effect, -/- lost interaction, ... state change.
- TNF -> TNFRSF1A
- TNFRSF1A -> NSMAF; TRADD
- TRADD -> TRAF2
- TRAF2 -> SPHK1/SPHK2 (indirect effect)
- NSMAF -> SMPD2
- Peroxynitrite -> SMPD1 (indirect effect)
- Adenosine -> ADORA1 group (ADORA1, BDKRB2, OPRD1, 129021336 [ADORA3])
- ADORA1 group -> GNAI3/GNAI2/GNAI1
- GNAI3/GNAI2/GNAI1 -> PLCB3 group (PLCB3, PLCB2, PLCB4, PLCB1)
- PLCB3 group -> PRKCE (indirect effect)
- PRKCE -> SPHK1/SPHK2
- FCER1A/MS4A2/FCER1G --- FYN
- FYN -> GAB2
- GAB2 -> PIK3CD group (PIK3CD, PIK3CB, PIK3CA, PIK3R2, PIK3R1, PIK3R3)
- PIK3CD group -> Phosphatidylinositol-3,4,5-trisphosphate
- Phosphatidylinositol-3,4,5-trisphosphate -> PLD2/PLD1
- PLD2/PLD1 -> SPHK1/SPHK2
- N-Acylsphingosine -> CTSD; MAP3K5; PRKCZ; PPP2CA group (PPP2CA, PPP2CB, PPP2R1B, PPP2R1A, PPP2R2D, PPP2R2C, PPP2R2B, PPP2R2A, PPP2R3C, PPP2R3A, PPP2R5B, PPP2R5C, PPP2R5E, PPP2R5A, PPP2R5D, 129024029 [PPP2R3], 129034158 [PPP2R5])
- MAP3K5 -> MAPK10/MAPK9/MAPK8; MAPK12 group (MAPK12, MAPK11, MAPK14, MAPK13)
- MAPK12 group -> BAX (indirect effect)
- MAPK12 group -| AKT1/AKT2/AKT3
- AKT1/AKT2/AKT3 -> BCL2
- BCL2 --- TP53
- MAPK10/MAPK9/MAPK8 -> BAX (indirect effect)
- CTSD -> BID (indirect effect)
- BID -> BAX
- PRKCZ -| AKT1/AKT2/AKT3
- PPP2CA group -| AKT1/AKT2/AKT3; BCL2 (dephosphorylation)
- KNG1 -> ADORA1 group
- MAPK3/MAPK1 -> SPHK1/SPHK2
- Sphingosine 1-phosphate -> S1PR1; S1PR2; S1PR3; S1PR4; S1PR5
- S1PR2 -> GNAI3/GNAI2/GNAI1; 129044246 [GNAQ]; GNA12/GNA13
- GNAI3/GNAI2/GNAI1 -> HRAS/KRAS/NRAS; PIK3CD group
- HRAS/KRAS/NRAS -> RAF1
- RAF1 -> MAP2K1/MAP2K2 (phosphorylation)
- MAP2K1/MAP2K2 -> MAPK3/MAPK1 (phosphorylation)
- PIK3CD group -> RAC1 group (RAC1, RAC2, RAC3, 129024652 [RAC1])
- Phosphatidylinositol-3,4,5-trisphosphate -> PDPK1/129015998 [PDPK1]
- PDPK1/129015998 [PDPK1] -> AKT1/AKT2/AKT3
- AKT1/AKT2/AKT3 -> NOS3 (phosphorylation)
- NOS3 -> Nitric oxide
- PLCB3 group -> D-myo-Inositol 1,4,5-trisphosphate; Diacylglycerol
- Diacylglycerol -> PRKCA/PRKCB/PRKCG
- 129044246 [GNAQ] -> PLCB3 group
- GNA12/GNA13 -> RHOA
- RHOA -> ROCK1/ROCK2
- ROCK1/ROCK2 -> PTEN/129043978 [PTEN]; NFKB1/RELA
- S1PR1 -> GNAI3/GNAI2/GNAI1
- S1PR5 -> GNAI3/GNAI2/GNAI1; GNA12/GNA13
- S1PR3 -> GNAI3/GNAI2/GNAI1; 129044246 [GNAQ]; GNA12/GNA13
- S1PR4 -> GNAI3/GNAI2/GNAI1; GNA12/GNA13

Genes:
- SPTLC2 (129012694): (RefSeq) serine palmitoyltransferase 2 [K00654; EC 2.3.1.50]
- SPTLC3 (129021660): (RefSeq) serine palmitoyltransferase 3 [K00654; EC 2.3.1.50]
- SPTLC1 (129044635): (RefSeq) serine palmitoyltransferase 1 isoform X1 [K00654; EC 2.3.1.50]
- PIK3CD (129008277): (RefSeq) phosphatidylinositol 4,5-bisphosphate 3-kinase catalytic subunit delta isoform isoform X1 [K00922; EC 2.7.1.153]
- PIK3CB (129033450): (RefSeq) phosphatidylinositol 4,5-bisphosphate 3-kinase catalytic subunit beta isoform isoform X1 [K00922; EC 2.7.1.153]
- PIK3CA (129034089): (RefSeq) phosphatidylinositol 4,5-bisphosphate 3-kinase catalytic subunit alpha isoform [K00922; EC 2.7.1.153]
- PTEN (129006207): (RefSeq) phosphatidylinositol 3,4,5-trisphosphate 3-phosphatase and dual-specificity protein phosphatase PTEN isoform X1 [K01110; EC 3.1.3.16, 3.1.3.48, 3.1.3.67]
- 129043978: LOW QUALITY PROTEIN: phosphatidylinositol 3,4,5-trisphosphate 3-phosphatase and dual-specificity protein phosphatase PTEN-like [K01110; EC 3.1.3.16, 3.1.3.48, 3.1.3.67]
- PLD2 (129018123): (RefSeq) phospholipase D2 isoform X1 [K01115; EC 3.1.4.4]
- PLD1 (129033253): (RefSeq) phospholipase D1 isoform X1 [K01115; EC 3.1.4.4]
- CTSD (129007338): (RefSeq) cathepsin D [K01379; EC 3.4.23.5]
- ACER1 (129020437): (RefSeq) alkaline ceramidase 1 isoform X1 [K01441; EC 3.5.1.23]
- 129031598: LOW QUALITY PROTEIN: alkaline ceramidase 2-like [K01441; EC 3.5.1.23]
- ACER2 (129044274): (RefSeq) alkaline ceramidase 2 isoform X2 [K01441; EC 3.5.1.23]
- SGPL1 (129006276): (RefSeq) sphingosine-1-phosphate lyase 1 isoform X1 [K01634; EC 4.1.2.27]
- BAX (129020237): (RefSeq) apoptosis regulator BAX isoform X2 [K02159]
- BCL2 (129018687): (RefSeq) apoptosis regulator Bcl-2 [K02161]
- NFKB1 (129034831): nuclear factor NF-kappa-B p105 subunit [K02580]
- PIK3R2 (129020276): phosphoinositide-3-kinase regulatory subunit alpha/beta/delta [K02649]
- PIK3R1 (129036613): phosphoinositide-3-kinase regulatory subunit alpha/beta/delta [K02649]
- PIK3R3 (129037454): phosphoinositide-3-kinase regulatory subunit alpha/beta/delta [K02649]
- PRKCA (129018207): (RefSeq) protein kinase C alpha type isoform X1 [K02677; EC 2.7.11.13]
- HRAS (129007179): GTPase HRas [K02833]
- TNF (129038427): (RefSeq) tumor necrosis factor isoform X1 [K03156]
- TNFRSF1A (129009762): tumor necrosis factor receptor superfamily member 1A [K03158]
- TRADD (129015612): tumor necrosis factor receptor type 1-associated DEATH domain protein [K03171]
- TRAF2 (129044456): (RefSeq) TNF receptor-associated factor 2 isoform X1 [K03173; EC 2.3.2.27]
- PPP2R1B (129008919): (RefSeq) serine/threonine-protein phosphatase 2A 65 kDa regulatory subunit A beta isoform isoform X2 [K03456]
- PPP2R1A (129019445): (RefSeq) serine/threonine-protein phosphatase 2A 65 kDa regulatory subunit A alpha isoform [K03456]
- KNG1 (129032584): kininogen-1 isoform X1 [K03898]
- BDKRB2 (129013069): B2 bradykinin receptor isoform X1 [K03916]
- OPRD1 (129042222): delta-type opioid receptor isoform X1 [K04213]
- ADORA1 (129017100): adenosine receptor A1 isoform X1 [K04265]
- 129021336: adenosine receptor A3 [K04268]
- S1PR1 (129012533): sphingosine 1-phosphate receptor 1 [K04288]
- S1PR3 (129044344): sphingosine 1-phosphate receptor 3 [K04290]
- S1PR2 (129019336): sphingosine 1-phosphate receptor 2 [K04292]
- S1PR4 (129019793): sphingosine 1-phosphate receptor 4 [K04293]
- S1PR5 (129020078): sphingosine 1-phosphate receptor 5 [K04295]
- GNA12 (129040269): guanine nucleotide-binding protein subunit alpha-12 [K04346]
- PPP2R2D (129006103): (RefSeq) serine/threonine-protein phosphatase 2A 55 kDa regulatory subunit B delta isoform isoform X1 [K04354]
- PPP2R2C (129034916): (RefSeq) protein phosphatase 2, regulatory subunit B, gamma isoform X2 [K04354]
- PPP2R2B (129037387): (RefSeq) serine/threonine-protein phosphatase 2A 55 kDa regulatory subunit B beta isoform isoform X1 [K04354]
- PPP2R2A (129042456): (RefSeq) serine/threonine-protein phosphatase 2A 55 kDa regulatory subunit B alpha isoform isoform X1 [K04354]
- RAF1 (129032695): (RefSeq) RAF proto-oncogene serine/threonine-protein kinase isoform X1 [K04366; EC 2.7.11.1]
- MAP2K1 (129014430): (RefSeq) dual specificity mitogen-activated protein kinase kinase 1 [K04368; EC 2.7.12.2]
- MAP2K2 (129020439): (RefSeq) dual specificity mitogen-activated protein kinase kinase 2 [K04369; EC 2.7.12.2]
- MAPK3 (129015849): (RefSeq) mitogen-activated protein kinase 3 [K04371; EC 2.7.11.24]
- MAPK1 (129022833): (RefSeq) mitogen-activated protein kinase 1 [K04371; EC 2.7.11.24]
- PPP2CA (129036892): (RefSeq) serine/threonine-protein phosphatase 2A catalytic subunit alpha isoform [K04382; EC 3.1.3.16]
- PPP2CB (129042223): (RefSeq) serine/threonine-protein phosphatase 2A catalytic subunit beta isoform isoform X1 [K04382; EC 3.1.3.16]
- 129024652: Ras-related C3 botulinum toxin substrate 1 [K04392]
- RAC1 (129041044): Ras-related C3 botulinum toxin substrate 1 [K04392]
- MAP3K5 (129038517): (RefSeq) mitogen-activated protein kinase kinase kinase 5 [K04426; EC 2.7.11.25]
- MAPK10 (129035125): (RefSeq) mitogen-activated protein kinase 10 isoform X1 [K04440; EC 2.7.11.24]
- MAPK9 (129036749): (RefSeq) mitogen-activated protein kinase 9 isoform X1 [K04440; EC 2.7.11.24]
- MAPK8 (129045142): (RefSeq) mitogen-activated protein kinase 8 isoform X1 [K04440; EC 2.7.11.24]
- MAPK12 (129023434): (RefSeq) mitogen-activated protein kinase 12 isoform X7 [K04441; EC 2.7.11.24]
- MAPK11 (129023436): (RefSeq) mitogen-activated protein kinase 11 isoform X1 [K04441; EC 2.7.11.24]
- MAPK14 (129038359): (RefSeq) mitogen-activated protein kinase 14 isoform X2 [K04441; EC 2.7.11.24]
- MAPK13 (129038547): (RefSeq) mitogen-activated protein kinase 13 isoform X1 [K04441; EC 2.7.11.24]
- TP53 (129017148): (RefSeq) cellular tumor antigen P53 [K04451]
- AKT1 (129012311): (RefSeq) RAC-alpha serine/threonine-protein kinase isoform X1 [K04456; EC 2.7.11.1]
- AKT2 (129019700): (RefSeq) RAC-beta serine/threonine-protein kinase isoform X1 [K04456; EC 2.7.11.1]
- AKT3 (129043915): (RefSeq) RAC-gamma serine/threonine-protein kinase isoform X1 [K04456; EC 2.7.11.1]
- RHOA (129033357): Ras homolog gene family, member A [K04513]
- ROCK1 (129018662): (RefSeq) rho-associated protein kinase 1 isoform X1 [K04514; EC 2.7.11.39]
- GNAI3 (129019407): guanine nucleotide-binding protein G(i) subunit alpha [K04630]
- GNAI2 (129032636): guanine nucleotide-binding protein G(i) subunit alpha [K04630]
- GNAI1 (129040364): guanine nucleotide-binding protein G(i) subunit alpha [K04630]
- 129044246: guanine nucleotide-binding protein G(q) subunit alpha [K04634]
- GNA13 (129017194): guanine nucleotide-binding protein subunit alpha-13 [K04639]
- CERS1 (129020532): (RefSeq) ceramide synthase 1 isoform X1 [K04710; EC 2.3.1.299]
- DEGS2 (129012519): (RefSeq) sphingolipid delta(4)-desaturase/C4-monooxygenase DES2 isoform X1 [K04712; EC 1.14.19.17, 1.14.18.5]
- DEGS1 (129014340): (RefSeq) sphingolipid delta(4)-desaturase DES1 isoform X1 [K04712; EC 1.14.19.17, 1.14.18.5]
- SGMS1 (129006896): (RefSeq) phosphatidylcholine:ceramide cholinephosphotransferase 1 isoform X1 [K04714; EC 2.7.8.27, 2.7.8.48, 3.1.4.62]
- SGMS2 (129035800): (RefSeq) phosphatidylcholine:ceramide cholinephosphotransferase 2 [K04714; EC 2.7.8.27, 2.7.8.48, 3.1.4.62]
- SGPP1 (129013308): sphingosine-1-phosphate phosphatase 1 [K04716; EC 3.1.3.114]
- SGPP2 (129031254): sphingosine-1-phosphate phosphotase 2 [K04717; EC 3.1.3.114]
- SPHK1 (129016662): (RefSeq) sphingosine kinase 1 isoform X1 [K04718; EC 2.7.1.91]
- SPHK2 (129019770): (RefSeq) sphingosine kinase 2 isoform X1 [K04718; EC 2.7.1.91]
- BID (129023041): BH3 interacting domain death agonist [K04726]
- RELA (129008417): transcription factor p65 [K04735]
- ABCC1 (129016220): (RefSeq) multidrug resistance-associated protein 1 isoform X3 [K05665; EC 7.6.2.3]
- FYN (129038269): (RefSeq) tyrosine-protein kinase Fyn isoform X1 [K05703; EC 2.7.10.2]
- PLCB3 (129008805): (RefSeq) 1-phosphatidylinositol 4,5-bisphosphate phosphodiesterase beta-3 [K05858; EC 3.1.4.11]
- PLCB2 (129014406): (RefSeq) 1-phosphatidylinositol 4,5-bisphosphate phosphodiesterase beta-2 isoform X1 [K05858; EC 3.1.4.11]
- PLCB4 (129021599): (RefSeq) 1-phosphatidylinositol 4,5-bisphosphate phosphodiesterase beta-4 isoform X5 [K05858; EC 3.1.4.11]
- PLCB1 (129022097): (RefSeq) 1-phosphatidylinositol 4,5-bisphosphate phosphodiesterase beta-1 isoform X2 [K05858; EC 3.1.4.11]
- PDPK1 (129015996): (RefSeq) 3-phosphoinositide-dependent protein kinase 1 isoform X1 [K06276; EC 2.7.11.1]
- 129015998: LOW QUALITY PROTEIN: putative 3-phosphoinositide-dependent protein kinase 2 [K06276; EC 2.7.11.1]
- KRAS (129009714): GTPase KRas [K07827]
- NRAS (129019833): GTPase NRas [K07828]
- RAC2 (129023033): Ras-related C3 botulinum toxin substrate 2 [K07860]
- RAC3 (129017182): Ras-related C3 botulinum toxin substrate 3 [K07861]
- FCER1G (129038559): high affinity immunoglobulin epsilon receptor subunit gamma [K07983]
- FCER1A (129011516): high affinity immunoglobulin epsilon receptor subunit alpha [K08089]
- MS4A2 (129008311): (RefSeq) high affinity immunoglobulin epsilon receptor subunit beta [K08090]
- GAB2 (129007257): GRB2-associated-binding protein 2 [K08091]
- PPP2R3C (129012296): (RefSeq) serine/threonine-protein phosphatase 2A regulatory subunit B'' subunit gamma isoform X1 [K11583]
- 129024029: serine/threonine-protein phosphatase 2A regulatory subunit B'' subunit beta isoform X2 [K11583]
- PPP2R3A (129032783): (RefSeq) serine/threonine-protein phosphatase 2A regulatory subunit B'' subunit alpha isoform X1 [K11583]
- PPP2R5B (129007141): (RefSeq) serine/threonine-protein phosphatase 2A 56 kDa regulatory subunit beta isoform [K11584]
- PPP2R5C (129012225): (RefSeq) serine/threonine-protein phosphatase 2A 56 kDa regulatory subunit gamma isoform isoform X2 [K11584]
- PPP2R5E (129013302): (RefSeq) serine/threonine-protein phosphatase 2A 56 kDa regulatory subunit epsilon isoform isoform X1 [K11584]
- PPP2R5A (129031888): (RefSeq) serine/threonine-protein phosphatase 2A 56 kDa regulatory subunit alpha isoform isoform X1 [K11584]
- 129034158: LOW QUALITY PROTEIN: serine/threonine-protein phosphatase 2A 56 kDa regulatory subunit gamma isoform-like [K11584]
- PPP2R5D (129039546): (RefSeq) serine/threonine-protein phosphatase 2A 56 kDa regulatory subunit delta isoform isoform X1 [K11584]
- ASAH1 (129043087): (RefSeq) acid ceramidase [K12348; EC 3.5.1.23]
- 129006187: neutral ceramidase isoform X1 [K12349; EC 3.5.1.23]
- SMPD1 (129007873): (RefSeq) sphingomyelin phosphodiesterase [K12350; EC 3.1.4.12]
- SMPD2 (129037841): (RefSeq) sphingomyelin phosphodiesterase 2 [K12351; EC 3.1.4.12]
- NOS3 (129040236): (RefSeq) nitric oxide synthase 3 isoform X1 [K13242; EC 1.14.13.39]
- ROCK2 (129029200): (RefSeq) rho-associated protein kinase 2 [K17388; EC 2.7.11.39]
- PRKCE (129025414): (RefSeq) protein kinase C epsilon type isoform X1 [K18050; EC 2.7.11.13]
- PRKCZ (129010210): (RefSeq) protein kinase C zeta type isoform X1 [K18952; EC 2.7.11.13]
- NSMAF (129042170): factor associated with neutral sphingomyelinase activation [K18953]
- PRKCB (129015694): (RefSeq) protein kinase C beta type isoform X1 [K19662; EC 2.7.11.13]
- PRKCG (129019849): (RefSeq) protein kinase C gamma type [K19663; EC 2.7.11.13]
- CERS5 (129010916): (RefSeq) ceramide synthase 5 isoform X1 [K23727; EC 2.3.1.291]
- CERS6 (129031281): (RefSeq) ceramide synthase 6 isoform X1 [K23727; EC 2.3.1.291]
- CERS4 (129020263): (RefSeq) ceramide synthase 4 [K24621; EC 2.3.1.297]
- CERS2 (129029751): (RefSeq) ceramide synthase 2 [K24621; EC 2.3.1.297]
- CERS3 (129013968): (RefSeq) ceramide synthase 3 [K24622; EC 2.3.1.297, 2.3.1.298]
- SPTSSA (129012997): serine palmitoyltransferase small subunit [K26384]
- SPTSSB (129034048): serine palmitoyltransferase small subunit [K26384]

The pathway described above: Sphingolipid signaling pathway - Pongo pygmaeus (Bornean orangutan)
KEGG pathway ppyg04071
Class: Environmental Information Processing > Signal transduction

Sphingomyelin (SM) and its metabolic products are now known to have second messenger functions in a variety of cellular signaling pathways. Particularly, the sphingolipid metabolites, ceramide (Cer) and sphingosine-1-phosphate (S1P), have emerged as a new class of potent bioactive molecules. Ceramide can be generated de novo or by hydrolysis of membrane sphingomyelin by sphingomyelinase (SMase). Ceramide is subsequently metabolized by ceramidase to generate sphingosine (Sph) which in turn produces S1P through phosphorylation by sphingosine kinases 1 and 2 (SphK1, 2). Both ceramide and S1P regulate cellular responses to stress, with generally opposing effects. S1P functions as a growth and survival factor, acting as a ligand for a family of G protein-coupled receptors, whereas ceramide activates intrinsic and extrinsic apoptotic pathways through receptor-independent mechanisms.
